A pathway in Danio rerio.

Interactions (the order is not curated; it follows the arrows of the diagram):
1. Cholesterol -> Cholesterol ester (catalysed by lcat)
2. Cholesterol ester -> apoa1b:APOA2:apoc2:APOC3:apoea:Phospholipid:Cholesterol ester complex
3. apoa1b:APOA2:apoc2:APOC3:apoea:Phospholipid:Cholesterol ester complex -> Phospholipid
4. apoa1b:APOA2:apoc2:APOC3:apoea:Phospholipid:Cholesterol ester complex => Cholesterol ester (catalysed by scarb1)
5. Phospholipid -> Fatty acid (catalysed by lipg)
6. Cholesterol ester -> Cholesteryl ester (dashed line)
7. Cholesteryl ester -> Cholesterol (catalysed by lipf)
8. Cholesterol -> apoa1b:APOA2:apoc2:APOC3:apoea:Phospholipid:Cholesteryl ester complex (catalysed by abca1a, apoa1b; modified by Phospholipid)
9. Cholesterol -> Cholesterol (promoted by NPC2 (npc2.2); dashed line)
10. Cholesterol -> Cholesterol (catalysed by top1mt:stard3 complex; dashed line)
11. Cholesterol -> Cholesterol (promoted by NPC2 (npc2.2); catalysed by osbpl5:npc1 complex; dashed line)
12. apoa1b:APOA2:apoc2:APOC3:apoea:Phospholipid:Cholesteryl ester complex -> apoa1b:APOA2:apoc2:APOC3:apoea:Phospholipid:Cholesterol ester complex (catalysed by lcat; PMID 19306528)
13. apoa1b:APOA2:apoc2:APOC3:apoea:Phospholipid:Cholesteryl ester complex -> Phospholipid
14. Phospholipid -> Cholesterol ester (catalysed by lcat)
15. Cholesterol -> 27-Hydroxycholesterol (catalysed by cyp27a1.2)
16. 27-Hydroxycholesterol -> Bile acid (dashed line)
17. Bile acid -> Bile (catalysed by abcb11b)
18. Cholesterol -> Cholesterol (dashed line)
19. Cholesterol -> Cholesteryl ester (catalysed by soat1)
20. Cholesteryl ester -> Cholesterol ester [lipid droplets] (dashed line)
21. Cholesterol ester [lipid droplets] -> Cholesterol (dashed line)
22. Cholesterol -> 7-alpha-hydroxycholesterol (catalysed by cyp7a1)
23. Cholesterol -> Bile (catalysed by abcg5)
24. 7-alpha-hydroxycholesterol -> Bile acid (dashed line)
25. Cholesteryl ester [extracellular region] => Cholesterol [extracellular region] + Fatty acid [extracellular region] (catalysed by Esterase [extracellular region]; PMID 4053916)
26. Cholesterol [extracellular region] -> Cholesterol (catalysed by NPC1L1; dashed line)
27. Cholesterol -> Cholesterol [extracellular region] (catalysed by abcg8:abcg5 complex; dashed line)
28. Cholesterol => Cholesteryl ester (catalysed by acat2)
29. Cholesteryl ester -> Pre-chylomicron (catalysed by apobb.1:APOA4 complex)
30. Pre-chylomicron -> Pre-chylomicron (catalysed by SAR1B; dashed line; PMID 31582260)
31. Pre-chylomicron -> apoea:apobb.1:APOA2:apoc2:APOC3:apoa1b:APOA4:triacylglycerols complex (catalysed by apoa1b)
32. apoea:apobb.1:APOA2:apoc2:APOC3:apoa1b:APOA4:triacylglycerols complex -> apoa1b:APOA2:apoc2:APOC3:apoea:Phospholipid:Cholesteryl ester complex
33. apoea:apobb.1:APOA2:apoc2:APOC3:apoa1b:APOA4:triacylglycerols complex -> Triacylglycerol
34. apoea:apobb.1:APOA2:apoc2:APOC3:apoa1b:APOA4:triacylglycerols complex -> apobb.1:apoea:Triacylglycerol:Cholesteryl ester complex
35. Triacylglycerol -> Fatty acid (this step catalyses lpl (lpla))
36. Fatty acid -> Peripheral tissue (dashed line)
37. apobb.1:apoea:Triacylglycerol:Cholesteryl ester complex -> Cholesteryl ester (catalysed by lrp1ab:apoea complex)
38. Cholesterol -> apoa1b:APOA2:apoc2:APOC3:apoea:Phospholipid:Cholesteryl ester complex (bound by Phospholipid; catalysed by abca1a, apoa1b)
39. Phospholipid [extracellular region] => Lysophospholipid [extracellular region] + Fatty acid [extracellular region] (catalysed by Phospholipase [extracellular region]; PMID 8751718)
40. Lysophospholipid [extracellular region] -> Lysophospholipid (catalysed by cd36; dashed line)
41. Lysophospholipid => Phospholipid
42. Phospholipid => Pre-chylomicron (catalysed by apobb.1:APOA4 complex)
43. Triacylglycerol [extracellular region] -> Diacylglycerol [extracellular region] + Fatty acid [extracellular region] (catalysed by Triacylglycerol lipase [extracellular region])
44. Diacylglycerol [extracellular region] => Monoacylglycerol [extracellular region] + Fatty acid [extracellular region] (catalysed by DGL [extracellular region])
45. Monoacylglycerol [extracellular region] -> Monoacylglycerol (dashed line)
46. Monoacylglycerol => Triacylglycerol (catalysed by mgat1a)
47. Triacylglycerol => Lipid droplet (catalysed by dgat1a)
48. Triacylglycerol -> Pre-chylomicron (catalysed by mttp)
49. Lipid droplet => Triacylglycerol (catalysed by dgat1a)
50. Fatty acid [extracellular region] -> Fatty acid (catalysed by cd36; dashed line)
51. Fatty acid [extracellular region] -> Fatty acid (catalysed by fabp2; dashed line)
52. Fatty acid [extracellular region] -> Fatty acid (catalysed by slc27a4; dashed line)
53. Fatty acid => Phospholipid
54. Fatty acid => Cholesteryl ester (catalysed by acat2)
55. Fatty acid => Triacylglycerol
56. apoa1b stimulates abca1a
57. [Fatty acid beta-oxidation] -> Acetyl-CoA
58. Acetyl-CoA -> HMG-CoA (catalysed by hmgcs1)
59. HMG-CoA -> Mevalonic acid (catalysed by hmgcrb)
60. Mevalonic acid -> Mevalonic acid-5P (catalysed by mvk)
61. Mevalonic acid-5P -> Mevalonic acid 5-pyrophosphate (catalysed by pmvk)
62. Mevalonic acid 5-pyrophosphate -> Isopentenyl pyrophosphate (catalysed by mvda)
63. Isopentenyl pyrophosphate -> Dimethylallyl pyrophosphate (catalysed by idi1)
64. Dimethylallyl pyrophosphate + Isopentenyl pyrophosphate -> Geranyl-PP (catalysed by fdps)
65. Dimethylallyl pyrophosphate -> Isopentenyl pyrophosphate
66. Geranyl-PP + Isopentenyl pyrophosphate -> farnesyl pyrophosphate (catalysed by fdps)
67. farnesyl pyrophosphate -> Squalene (catalysed by fdft1)
68. Squalene -> (S)-2,3-Epoxysqualene (catalysed by sqlea)
69. (S)-2,3-Epoxysqualene -> lanosterol (catalysed by lss)
70. lanosterol -> ff-MAS (catalysed by cyp51 (cyp51a1))
71. lanosterol => 24,25-dihydrolanosterol (catalysed by dhcr24)
72. ff-MAS -> t-MAS (catalysed by lbr:tm7sf2 complex)
73. ff-MAS -> Dihydro-ff-MAS (catalysed by dhcr24)
74. t-MAS -> Zymosterol (catalysed by hsd17b7:nsdhl:msmo1 complex)
75. t-MAS -> Dihydro-t-MAS (catalysed by dhcr24)
76. Zymosterol -> Dehydrolathosterol (catalysed by ebp)
77. Zymosterol -> Zymostenol (catalysed by dhcr24)
78. Dehydrolathosterol -> Dehydrodesmosterol (catalysed by sc5d)
79. Dehydrolathosterol -> Lathosterol (catalysed by dhcr24)
80. Dehydrodesmosterol -> desmosterol (catalysed by dhcr7)
81. Dehydrodesmosterol -> 7-Dehydrocholesterol (catalysed by dhcr24)
82. desmosterol -> Cholesterol (catalysed by dhcr24)
83. Cholesterol => Cholesterol (dashed line)
84. 7-Dehydrocholesterol -> Cholesterol (catalysed by dhcr7)
85. Lathosterol -> 7-Dehydrocholesterol (catalysed by sc5d)
86. Zymostenol -> Lathosterol (catalysed by ebp)
87. Dihydro-t-MAS -> Zymostenol (catalysed by hsd17b7:nsdhl:msmo1 complex)
88. Dihydro-ff-MAS -> Dihydro-t-MAS (catalysed by lbr:tm7sf2 complex)
89. 24,25-dihydrolanosterol => Dihydro-ff-MAS (catalysed by cyp51 (cyp51a1))
90. apoc1:apoa1b complex -> lcat
91. APOH:apoc2 complex -> lpl (lpla)
92. apoc1 binds cetp
93. ANGPTL8 -> angptl3
94. angptl3 -> lpl (lpla)
95. lrp1ab stimulates si:dkey-258f14.7 (PMID 30354248)
96. Secreted -> LPA:Cholesteryl ester:apobb.1 complex (dashed line)
97. lrpap1 stimulates lrp1ab
98. Acetyl-CoA => HMG-CoA (catalysed by hmgcs1)
99. HMG-CoA => Mevalonic acid (catalysed by hmgcrb)
100. Mevalonic acid => Mevalonic acid-5P (catalysed by mvk)
101. Mevalonic acid-5P => Mevalonic acid 5-pyrophosphate (catalysed by pmvk)
102. Mevalonic acid 5-pyrophosphate => Isopentenyl pyrophosphate (catalysed by mvda)
103. TSPO -> stard3:vdac1 complex
104. TSPO -> star:vdac1 complex
105. stard3:vdac1 complex catalyses vdac1
106. star:vdac1 complex catalyses vdac1
107. Triacylglycerol [lipid droplets] -> apoc2:APOC3:apobb.1:apoea:Triacylglycerol complex (dashed line)
108. apoc2:APOC3:apobb.1:apoea:Triacylglycerol complex => apobb.1:apoc2:APOC3:apoea:Triacylglycerol complex (dashed line)
109. apoc2:APOC3:apobb.1:apoea:Triacylglycerol complex => VLDL degradation (catalysed by cideb:sort1b:apobb.1 complex)
110. apobb.1:apoc2:APOC3:apoea:Triacylglycerol complex => Cholesterol (catalysed by si:dkey-258f14.7)
111. apobb.1:apoc2:APOC3:apoea:Triacylglycerol complex -> Triacylglycerol
112. apobb.1:apoc2:APOC3:apoea:Triacylglycerol complex -> Phospholipid
113. apobb.1:apoc2:APOC3:apoea:Triacylglycerol complex => apobb.1:apoea:Cholesteryl ester:Triacylglycerol complex
114. apobb.1:apoc2:APOC3:apoea:Triacylglycerol complex -> Cholesteryl ester
115. Triacylglycerol -> Fatty acid (catalysed by lpl (lpla))
116. Phospholipid => apoa1b:APOA2:apoc2:APOC3:apoea:Phospholipid:Cholesterol ester complex (catalysed by pltp)
117. apobb.1:apoea:Cholesteryl ester:Triacylglycerol complex => Triacylglycerol
118. apobb.1:apoea:Cholesteryl ester:Triacylglycerol complex -> apobb.1:Cholesteryl ester complex
119. Triacylglycerol -> Fatty acid (catalysed by lipcb)
120. Fatty acid -> Fatty acid (catalysed by si:dkey-258f14.7; dashed line)
121. apobb.1:Cholesteryl ester complex => Cholesterol (catalysed by si:dkey-258f14.7)
122. apobb.1:Cholesteryl ester complex -> LPA:Cholesteryl ester:apobb.1 complex
123. apobb.1:Cholesteryl ester complex => Degradation (catalysed by mylipb, si:dkey-258f14.7:ldlrap1a complex)
124. Cholesterol -> Cholesteryl ester (bound by Fatty acid; this step binds Fatty acid)
125. Cholesterol => Cholesterol (catalysed by abca1a, apoa1b; bound by Phospholipid)
126. Cholesteryl ester -> Cholesterol
127. Cholesterol => apoa1b:APOA2:apoc2:APOC3:apoea:Phospholipid:Cholesteryl ester complex
128. Cholesteryl ester -> Triacylglycerol (catalysed by cetp)
129. Triacylglycerol => apoa1b:APOA2:apoc2:APOC3:apoea:Phospholipid:Cholesterol ester complex
130. Triacylglycerol => Cholesteryl ester
131. Steroid biosynthesis -> Cholesterol
132. Dimethylallyl pyrophosphate <=> Isopentenyl pyrophosphate (catalysed by idi1)
133. Geranyl-PP => Farnesyl pyrophosphate (catalysed by fdps)
134. Farnesyl pyrophosphate => Squalene (catalysed by fdft1)
135. Squalene => (S)-2,3-Epoxysqualene (catalysed by sqlea)
136. (S)-2,3-Epoxysqualene => Lanosterol (catalysed by lss)
137. Lanosterol => 24,25-dihydrolanosterol (catalysed by dhcr24)
138. Lanosterol => ff-MAS (catalysed by cyp51 (cyp51a1))
139. 24,25-dihydrolanosterol -> Dihydro-ff-MAS (catalysed by cyp51 (cyp51a1))
140. Dihydro-ff-MAS -> Dihydro-t-MAS (catalysed by tm7sf2:lbr complex)
141. Lathosterol => 7-Dehydrocholesterol (catalysed by sc5d)
142. 7-Dehydrocholesterol => Cholesterol (catalysed by dhcr7)
143. Dehydrodesmosterol -> Desmosterol (catalysed by dhcr7)
144. Desmosterol => Cholesterol (catalysed by dhcr24)
145. apobb.1:Cholesteryl ester complex -> apobb.1:Cholesterol ester complex (catalysed by pcsk9:sort1b:si:dkey-258f14.7:apobb.1 complex; dashed line)
146. apobb.1:Cholesterol ester complex -> apobb.1:Cholesterol ester complex (catalysed by sort1b; dashed line)
147. apobb.1:Cholesterol ester complex -> pcsk9:si:dkey-258f14.7 complex (dashed line)
148. apobb.1:Cholesterol ester complex -> Cholesteryl ester (dashed line)
149. apobb.1:Cholesterol ester complex -> Degradation (catalysed by si:dkey-258f14.7:pcsk9 complex)
150. pcsk9:si:dkey-258f14.7 complex -> si:dkey-258f14.7:ldlrap1a complex (dashed line)
151. si:dkey-258f14.7:ldlrap1a complex -> apobb.1:Cholesteryl ester complex (dashed line)

Also drawn, without a connecting line: cd36

Genes and proteins (68): lrp1ab, apoea, pcsk9, apoc1, ebp, apobb.1, cyp7a1, lpla, dhcr24, lcat, tspo, sort1b, abca1a, abcb11b, apoa1b, abcg5, lrpap1, si:dkey-258f14.7, star, angptl3, slc27a4, angptl8, top1mt, mgat1a, cyp27a1.2, soat1, stard3, apoa2, apoc2, cideb, osbpl5, lipf, lipg, mttp, tm7sf2, hsd17b7, cetp, ldlrap1a, mylipb, npc1, pltp, cyp51a1, dgat1a, vdac1, cd36, lipcb, scarb1, npc2.2, lbr, npc1l1, acat2, sar1b, nsdhl, fdps, hmgcs1, msmo1, sqlea, idi1, mvda, hmgcrb, dhcr7, pmvk, sc5d, fdft1, lss, mvk, fabp2, abcg8

Metabolites: Zymostenol, Phospholipase, 7-alpha-hydroxycholesterol, Esterase, Bile acid, Desmosterol, 24,25-dihydrolanosterol, 27-Hydroxycholesterol, Lanosterol, Zymosterol, Phospholipid, Cholesterol, Cholesteryl ester, Triacylglycerol, Fatty acid, Diacylglycerol, Monoacylglycerol, DGL, Lysophospholipid, Lipid droplet, triacylglycerols, Cholesterol ester, (S)-2,3-Epoxysqualene, Mevalonic acid, Farnesyl pyrophosphate, Lathosterol, Mevalonic acid 5-pyrophosphate, 7-Dehydrocholesterol, Isopentenyl pyrophosphate, HMG-CoA, Geranyl-PP, Mevalonic acid-5P, Squalene, Acetyl-CoA, Dimethylallyl pyrophosphate, lanosterol, farnesyl pyrophosphate, desmosterol

This is the pathway: Cholesterol metabolism
Organism: Danio rerio. WikiPathways WP5304.
This pathway was inferred from Homo sapiens pathway WP5304.gpml (WP5304_r141099) with a 91.0% conversion rate.
Classified as: enterocyte; cholesterol biosynthetic pathway; hepatocyte; cholesterol metabolic pathway; cholesterol transport pathway

This pathway includes the following processes regarding cholesterol metabolism: I) Absorption of cholesterol in the enterocyte, II) Forming of chylomicrons and other lipid droplets, III) Distinction between Bloch and Kandutsch-Russell cholesterol biosynthesis, IV) Absorption of cholesterol in the hepatocyte and V) Transintestinal cholesterol excretion (TICE).

Linked pathways: Fatty acid beta-oxidation
Diagram labels: Intestinal lumen; Enterocyte; Endoplasmic reticulum; Golgi apparatus; Mitochondrion; Peripheral tissue; Fat digestion and absorption; Exocytosis; Transintestinal cholesterol excretion (TICE); IDL; Nascent HDL; HDL; VLDL; Chylomicron; LDL; Lp(a); Hepatocyte; Endocytosis; Exocytosed via Golgi; Chylomicron remnant; Lysosome; Recycling; Endosome; Carrier; Lipid droplets; Primary bile acid biosynthesis; Terpenoid backbone biosynthesis; Bile secretion
Notes on components:
- nsdhl: NAD(P) dependent steroid dehydrogenase-like
Literature for components:
- si:dkey-258f14.7: PMID 31049152
References:
- Mitsche MA et al. (2015) Flux analysis of cholesterol biosynthesis in vivo reveals multiple tissue and cell-type specific pathways. Elife. PMID 26114596
- Rousset X et al. (2009) Lecithin: cholesterol acyltransferase--from biochemistry to role in cardiovascular disease. Curr Opin Endocrinol Diabetes Obes. PMID 19306528
- Huang B et al. (2020) Cholesterol metabolism in cancer: mechanisms and therapeutic opportunities. Nat Metab. PMID 32694690
- Ponz de Leon M et al. (1985) Cholesterol esterase activity of human intestinal mucosa. Dig Dis Sci. PMID 4053916
- Porter FD (2002) Malformation syndromes due to inborn errors of cholesterol synthesis. J Clin Invest. PMID 12235098
- Ko CW et al. (2020) Regulation of intestinal lipid metabolism: current concepts and relevance to disease. Nat Rev Gastroenterol Hepatol. PMID 32015520
- Grefhorst A et al. (2019) The TICE Pathway: Mechanisms and Lipid-Lowering Therapies. Methodist Debakey Cardiovasc J. PMID 31049152
- Hegele RA et al. (2020) Rare dyslipidaemias, from phenotype to genotype to management: a European Atherosclerosis Society task force consensus statement. Lancet Diabetes Endocrinol. PMID 31582260
- Gonias SL (2018) Mechanisms by Which LRP1 (Low-Density Lipoprotein Receptor-Related Protein-1) Maintains Arterial Integrity. Arterioscler Thromb Vasc Biol. PMID 30354248
- Tall AR et al. (2022) Addressing dyslipidemic risk beyond LDL-cholesterol. J Clin Invest. PMID 34981790
- Roberts MF (1996) Phospholipases: structural and functional motifs for working at an interface. FASEB J. PMID 8751718